Pathway: RNA polymerase - Lentilactobacillus laojiaonis
KEGG pathway llao03020
Organism: Lentilactobacillus laojiaonis (Prokaryotes > Bacteria > Bacilli > Lentilactobacillus)
Projected from a reference pathway through KEGG orthologs, so not all of it need apply to this organism.
Only part of this genome's gene assignments is listed here.
Class: Genetic Information Processing > Transcription

[Genes]
LHL71_01255: DNA-directed RNA polymerase subunit alpha [K03040; EC 2.7.7.6]
LHL71_01090: DNA-directed RNA polymerase subunit beta [K03043; EC 2.7.7.6]
rpoC (LHL71_01095): DNA-directed RNA polymerase subunit beta' [K03046; EC 2.7.7.6]
rpoE (LHL71_05205): DNA-directed RNA polymerase subunit delta [K03048]
rpoZ (LHL71_02770): DNA-directed RNA polymerase subunit omega [K03060; EC 2.7.7.6]
